Spermidine biosynthesis in Streptomyces alboniger

Class: Amine and polyamine biosynthesis. Proteins placed by automatic annotation (unreviewed entries).

Sub-pathway: spermidine from putrescine
Step 1 of 1: spermidine synthase (EC 2.5.1.16). Genes: speE (CP975_18540, A0A5J6HLQ5)
  S-adenosyl 3-(methylsulfanyl)propylamine + putrescine = S-methyl-5'-thioadenosine + spermidine + H(+) [RHEA:12721]
